Phosphatidylethanolamine biosynthesis in Alteromonas profundi

Class: Phospholipid metabolism. Proteins placed by automatic annotation (unreviewed entries).

Sub-pathway: phosphatidylethanolamine from CDP-diacylglycerol
Step 2 of 2: phosphatidylserine decarboxylase (EC 4.1.1.65). Genes: psd (GTH32_16980, A0A7X5RML9)
  a 1,2-diacyl-sn-glycero-3-phospho-L-serine + H(+) = a 1,2-diacyl-sn-glycero-3-phosphoethanolamine + CO2 [RHEA:20828]
